Carbohydrate-active enzymes of one genome, by CAZy family (locus or protein name [GenBank protein]).
Glycoside Hydrolases (GH) in 2 proteins; GlycosylTransferases (GT) in 14 proteins

GH13
  HBNXNv_0413 (AmyA) (fragment) [WEL23268.1]
GH57
  HBNXNv_0120 [WEL22981.1]
GT2
  HBNXNv_0595 (fragment) [WEL23444.1]
  HBNXNv_0443 [WEL23298.1]
  HBNXNv_0493 [WEL23346.1]
  HBNXNv_0950 (fragment) [WEL23787.1]
  HBNXNv_1206 [WEL24026.1]
GT3
  HBNXNv_0114 [WEL22975.1]
GT4
  HBNXNv_0117 (Agll2) [WEL22978.1]
  HBNXNv_0218 (MgS) [WEL23076.1]
  HBNXNv_0116 (AglL) (fragment) [WEL22977.1]
  HBNXNv_0122 (GlgM) [WEL22983.1]
  HBNXNv_0209 (DgS) (fragment) [WEL23067.1]
  HBNXNv_0217 (Dgs2) [WEL23075.1]
GT66
  HBNXNv_1185 (AglB) [WEL24005.1]
GTnc
  HBNXNv_1209 (MurG) [WEL24029.1]

This is Candidatus Nanohalobia archaeon BNXNv.